L-methionine biosynthesis via de novo pathway in Gordonia bronchialis DSM 43247

Class: Amino-acid biosynthesis. Proteins placed by automatic annotation (unreviewed entries).

Sub-pathway: L-homocysteine from O-succinyl-L-homoserine
Step 1 of 1. Genes: metZ (Gbro_4034, D0L4H6)
  O-succinyl-L-homoserine + hydrogen sulfide = L-homocysteine + succinate [RHEA:27826]

Sub-pathway: L-homoserine from L-aspartate
Step 1 of 3: aspartate kinase (EC 2.7.2.4). Genes: Gbro_0462 (D0LDH5)
  L-aspartate + ATP = 4-phospho-L-aspartate + ADP [RHEA:23776]
Step 2 of 3: aspartate-semialdehyde dehydrogenase (EC 1.2.1.11). Genes: asd (Gbro_0463, D0LDH6)
  L-aspartate 4-semialdehyde + phosphate + NADP(+) = 4-phospho-L-aspartate + NADPH + H(+) [RHEA:24284]
Step 3 of 3: homoserine dehydrogenase (EC 1.1.1.3). Genes: Gbro_1901 (D0L9G8)
  L-homoserine + NAD(+) = L-aspartate 4-semialdehyde + NADH + H(+) [RHEA:15757]
  L-homoserine + NADP(+) = L-aspartate 4-semialdehyde + NADPH + H(+) [RHEA:15761]

Sub-pathway: L-methionine from L-homocysteine (MetH route)
Step 1 of 1: methionine synthase (EC 2.1.1.13). Genes: Gbro_2445 (D0LDR3)
  (6S)-5-methyl-5,6,7,8-tetrahydrofolate + L-homocysteine = (6S)-5,6,7,8-tetrahydrofolate + L-methionine [RHEA:11172]

Sub-pathway: O-acetyl-L-homoserine from L-homoserine
Step 1 of 1: homoserine O-acetyltransferase (EC 2.3.1.31). Genes: metXA (Gbro_1760, D0L8K2)
  L-homoserine + acetyl-CoA = O-acetyl-L-homoserine + CoA [RHEA:13701]
